MapMan bin: Protein modification > acetylation > NatC N-terminal acetylase complex
Species: Lonicera japonica
Database: MapMan bin assignment (PLAZA 5.0)
Identifier: 18.2.3
Parent bin: Protein modification > acetylation
Child terms with annotated genes: Protein modification > acetylation > NatC N-terminal acetylase complex > catalytic component NAA30 (1); Protein modification > acetylation > NatC N-terminal acetylase complex > auxiliary component NAA35 (1)

Protein modification > acetylation > NatC N-terminal acetylase complex > catalytic component NAA30 (1):
- Lj7C617T19

Protein modification > acetylation > NatC N-terminal acetylase complex > auxiliary component NAA35 (1):
Lj7A435G51
